Peptidyl-diphthamide biosynthesis in Methanocella paludicola SANAE

Class: Protein modification. Proteins placed by automatic annotation (unreviewed entries).

Member: diphthine synthase (EC 2.1.1.98). Genes: dphB (MCP_0924, D1YX24)
  2-[(3S)-amino-3-carboxypropyl]-L-histidyl-[translation elongation factor 2] + 3 S-adenosyl-L-methionine = diphthine-[translation elongation factor 2] + 3 S-adenosyl-L-homocysteine + 3 H(+) [RHEA:36415]
Member: 2-(3-amino-3-carboxypropyl)histidine synthase (EC 2.5.1.108). Genes: MCP_1404 (D1YYF4)
  L-histidyl-[translation elongation factor 2] + S-adenosyl-L-methionine = 2-[(3S)-amino-3-carboxypropyl]-L-histidyl-[translation elongation factor 2] + S-methyl-5'-thioadenosine + H(+) [RHEA:36783]
